Sema4D in semaphorin signaling

Organism: Caenorhabditis elegans
Source: Reactome R-CEL-400685

Inferred computationally, by protein orthology, from the curated human pathway; names of forms and residue numbers follow that pathway's proteins.

Part of: Semaphorin interactions
Contains the pathways:
- Sema4D induced cell migration and growth-cone collapse

References, PMID: 16314868, 15818466, 14770294

Participating genes (sub-pathways included) (9): let-23, let-502, mab-20, plx-2, rhgf-1, rho-1, smp-1, smp-2, unc-15